Organism: Corynebacterium yudongzhengii. Proteins placed by automatic annotation (unreviewed entries).

Sub-pathway: glycine from L-serine
Step 1 of 1: glycine hydroxymethyltransferase (EC 2.1.2.1). Genes: glyA (DF222_06065, A0A2U1T6S2)
  (6R)-5,10-methylene-5,6,7,8-tetrahydrofolate + glycine + H2O = (6S)-5,6,7,8-tetrahydrofolate + L-serine [RHEA:15481]

Pathway: glycine biosynthesis (amino-acid biosynthesis) in Corynebacterium yudongzhengii.
